N-acetylmuramate degradation in Phytohabitans suffuscus

Class: Amino-sugar metabolism. Proteins placed by automatic annotation (unreviewed entries).

Member: N-acetylmuramic acid 6-phosphate etherase (EC 4.2.1.126). Genes: murQ (Psuf_045760, A0A6F8YMH8)
  N-acetyl-D-muramate 6-phosphate + H2O = N-acetyl-D-glucosamine 6-phosphate + (R)-lactate [RHEA:26410]
